One subsystem of Gut microbiome atlas model msp_1064, a genome-scale metabolic model of unclassified Veillonellaceae (metagenomic species pangenome msp_1064): 15 reactions.
The model file names no subsystems; reactions are grouped by the subsystem or pathway that their identifiers have in BiGG, VMH, KEGG or MetaCyc, so a group may be only a fragment of its pathway.

1. 2-Dehydro-3-deoxy-D-octonate-8-phosphate, EC 2.5.1.55, 4.1.2.16
   H2O + Phosphoenolpyruvate + D-Arabinose5-phosphate -> Phosphate + H+ + 3-Deoxy-D-manno-octulosonate8-phosphate  (cytosol)

2. 3-Deoxy-D-manno-octulosonate-8-phosphate 8-phosphohydrolase, EC 3.1.3.45
   H2O + 3-Deoxy-D-manno-octulosonate8-phosphate -> Phosphate + H+ + KDO  (cytosol)

3. CTP:3-deoxy-D-manno-octulosonate cytidylyltransferase, EC 2.7.7.38
   CTP + KDO -> PPi + CMP-KDO  (cytosol)

4. 3-deoxy-D-manno-octulosonic acid transferase, EC 2.-.-.-
   CMP-KDO + Lipid IV(A) <-> CMP + KDO-lipid IV(A)  (cytosol)

5. 3-deoxy-D-manno-octulosonic acid transferase, EC 2.-.-.-
   CMP-KDO + KDO-lipid IV(A) <-> CMP + kdo2-lipid iva  (cytosol)

6. Endotoxin Synthesis (lauroyl transferase), EC 2.3.1.-
   kdo2-lipid iva + Dodecanoyl-ACP -> Lauroyl-KDO2-lipid IV(A) + ACP  (cytosol)

7. sedoheptulose 7-phosphate isomerase, EC 5.-.-.-
   Sedoheptulose7-phosphate <-> D-Glycero-D-manno-heptose7-phosphate  (cytosol)

8. D-glycero-D-manno-heptose 7-phosphate kinase, EC 2.7.-.-, 2.7.1.-
   ATP + D-Glycero-D-manno-heptose7-phosphate -> ADP + D-Glycero-D-manno-heptose1-7-bisphosphate  (cytosol)

9. D-glycero-D-manno-heptose 1,7-bisphosphate phosphatase, EC 3.1.-.-
   H2O + D-Glycero-D-manno-heptose1-7-bisphosphate -> Phosphate + H+ + D-Glycero-D-manno-heptose1-phosphate  (cytosol)

10. D-glycero-D-manno-hepose 1-phosphate adenyltransferase, EC 2.7.-.-, 2.7.7.-
   ATP + D-Glycero-D-manno-heptose1-phosphate <-> PPi + ADP-D-glycero-D-manno-heptose  (cytosol)

11. (R)-3-Hydroxytetradecanoly-[acyl-carrier-protein]:UDP-N-acetyl-, EC 2.3.1.129
   UDP-N-acetylglucosamine + HMA -> UDP-3-O-(beta-hydroxymyristoyl)-N-acetylglucosamine + ACP  (cytosol)

12. UDP-3-O-acetylglucosamine deacetylase, EC 3.5.1.-
   H2O + UDP-3-O-(beta-hydroxymyristoyl)-N-acetylglucosamine -> Acetate + UDP-3-O-(beta-hydroxymyristoyl)-D-glucosamine  (cytosol)

13. UDP-3-O-(3-hydroxymyristoyl)glucosamine acyltransferase, EC 2.3.1.-
   UDP-3-O-(beta-hydroxymyristoyl)-D-glucosamine + HMA -> H+ + UDP-2,3-bis(3-hydroxytetradecanoyl)glucosamine + ACP  (cytosol)

14. UDP-2,3-bis(3-hydroxytetradecanoyl)-beta-D-glucosamine:2,3-bis-(3-, EC 2.4.1.182
   UDP-2,3-bis(3-hydroxytetradecanoyl)glucosamine + Lipid X <-> UDP + Lipid A disaccharide  (cytosol)

15. ATP:2,3,2',3'-tetrakis(3-hydroxytetradecanoyl)-D-glucosaminyl-beta-, EC 2.7.1.130
   ATP + Lipid A disaccharide -> ADP + Lipid IV(A)  (cytosol)

Subsystem: Lipopolysaccharide biosynthesis